Organism: Celeribacter indicus P73, genome GCF_000819565.1 (Alphaproteobacteria); 1 of 4 orthologous groups of one pathway present.

- TamB, Autotransporter translocation and assembly protein TamB (COG2911): P73_RS18095 (WP_043870660.1, 1226 aa)
Not found in this genome: FhaC (COG2831), Hia (COG5295), EstA (COG5571)

Pathway or system: Type V secretion system.
